Gut microbiome atlas model msp_0009: genome-scale metabolic model of [Clostridium] bolteae (metagenomic species pangenome msp_0009)
An automatically built model of a metagenomic species pangenome from the Human Gut Microbiome Atlas. It has no gene rules.

The model has 2085 reactions, 2036 metabolites and 0 genes. Metabolites by compartment: cytosol 1874, boundary 161, extracellularC 1.
The model file names no subsystems; reactions are grouped by the subsystem or pathway that their identifiers have in BiGG, VMH, KEGG or MetaCyc, so a group may be only a fragment of its pathway.

Subsystems (reactions, genes):
- Reactions with no subsystem: 558, 0
- Transport: 172, 0
- Exchange and demand reactions: 151, 0
- Purine metabolism: 81, 0
- Pyrimidine metabolism: 60, 0
- Porphyrin and chlorophyll metabolism: 48, 0
- Fatty acid biosynthesis: 41, 0
- Arginine and proline metabolism: 35, 0
- Cysteine and methionine metabolism: 33, 0
- Pentose and glucuronate interconversions: 32, 0
- Glycolysis / Gluconeogenesis: 29, 0
- Galactose metabolism: 26, 0
- Nicotinate and nicotinamide metabolism: 25, 0
- Glycine, serine and threonine metabolism: 25, 0
- Pentose phosphate pathway: 24, 0
- Amino sugar and nucleotide sugar metabolism: 23, 0
- Starch and sucrose metabolism: 21, 0
- Alanine, aspartate and glutamate metabolism: 21, 0
- Phenylalanine, tyrosine and tryptophan biosynthesis: 19, 0
- Fructose and mannose metabolism: 19, 0
- Phenylalanine metabolism: 18, 0
- Aminoacyl-tRNA biosynthesis: 18, 0
- Lysine biosynthesis: 17, 0
- Tryptophan metabolism: 17, 0
- One carbon pool by folate: 17, 0
- Glyoxylate and dicarboxylate metabolism: 16, 0
- Terpenoid backbone biosynthesis: 16, 0
- Tyrosine metabolism: 15, 0
- Pantothenate and CoA biosynthesis: 14, 0
- Butanoate metabolism: 14, 0
- Valine, leucine and isoleucine degradation: 14, 0
- Steroid hormone biosynthesis: 14, 0
- Glycerolipid metabolism: 13, 0
- Valine, leucine and isoleucine biosynthesis: 13, 0
- Histidine metabolism: 13, 0
- Pyruvate metabolism: 12, 0
- Folate biosynthesis: 12, 0
- Fatty acid elongation: 12, 0
- Drug metabolism - other enzymes: 12, 0
- Riboflavin metabolism: 11, 0
- Glutathione metabolism: 11, 0
- Thiamine metabolism: 11, 0
- Ubiquinone and other terpenoid-quinone biosynthesis: 11, 0
- Glycerophospholipid metabolism: 11, 0
- Propanoate metabolism: 11, 0
- Benzoate degradation: 10, 0
- Lipopolysaccharide biosynthesis: 10, 0
- Methane metabolism: 9, 0
- Vitamin B6 metabolism: 9, 0
- Citrate cycle (TCA cycle): 9, 0
- Ascorbate and aldarate metabolism: 9, 0
- Chloroalkane and chloroalkene degradation: 9, 0
- alpha-Linolenic acid metabolism: 9, 0
- Streptomycin biosynthesis: 8, 0
- Primary bile acid biosynthesis: 8, 0
- Peptidoglycan biosynthesis: 8, 0
- Fatty Acid Degradation: 7, 0
- Lysine degradation: 7, 0
- Selenocompound metabolism: 7, 0
- Nitrogen metabolism: 6, 0
- Inositol phosphate metabolism: 6, 0
- Drug metabolism - cytochrome P450: 6, 0
- Sulfur metabolism: 5, 0
- Phosphonate and phosphinate metabolism: 5, 0
- Aminobenzoate degradation: 5, 0
- Sphingolipid metabolism: 5, 0
- Cyanoamino acid metabolism: 5, 0
- Chlorocyclohexane and chlorobenzene degradation: 5, 0
- Styrene degradation: 5, 0
- Carotenoid biosynthesis: 5, 0
- D-Alanine metabolism: 4, 0
- Phenylpropanoid biosynthesis: 4, 0
- Xylene degradation: 4, 0
- Limonene and pinene degradation: 4, 0
- Synthesis and degradation of ketone bodies: 3, 0
- D-Glutamine and D-glutamate metabolism: 3, 0
- D-Arginine and D-ornithine metabolism: 3, 0
- Nitrotoluene degradation: 3, 0
- Geraniol degradation: 3, 0
- Taurine and hypotaurine metabolism: 2, 0
- beta-Alanine metabolism: 2, 0
- Carbon fixation in photosynthetic organisms: 2, 0
- Biotin metabolism: 2, 0
- L-idonate degradation: 2, 0
- Polyketide sugar unit biosynthesis: 2, 0
- Caprolactam degradation: 2, 0
- Ether lipid metabolism: 2, 0
- Atrazine degradation: 2, 0
- Butirosin and neomycin biosynthesis: 2, 0
- Naphthalene degradation: 2, 0
- Metabolism of xenobiotics by cytochrome P450: 2, 0
- adenosylcobalamin biosynthesis II (aerobic): 2, 0
- Lipoic acid metabolism: 2, 0
- superpathway of fatty acid biosynthesis II (plant): 2, 0
- (aminomethyl)phosphonate degradation: 1, 0
- nylon-6 oligomer degradation: 1, 0
- pyruvate fermentation to acetate and lactate I: 1, 0
- superoxide radicals degradation: 1, 0
- glucose and glucose-1-phosphate degradation: 1, 0
- Carbon fixation pathways in prokaryotes: 1, 0
- superpathway of chorismate metabolism: 1, 0
- S-methyl-5-thio-alpha-D-ribose 1-phosphate degradation II: 1, 0
- pentose phosphate pathway (oxidative branch) I: 1, 0
- sorbitol biosynthesis II: 1, 0
- glycerol degradation V: 1, 0
- Biosynthesis of siderophore group nonribosomal peptides: 1, 0
- superpathway of (Kdo)2-lipid A biosynthesis: 1, 0
- succinoglycan biosynthesis: 1, 0
- D-arabinose degradation II: 1, 0
- 4-hydroxyphenylacetate degradation: 1, 0
- Toluene degradation: 1, 0
- sedoheptulose bisphosphate bypass: 1, 0
- L-lysine biosynthesis I: 1, 0
- C5-Branched dibasic acid metabolism: 1, 0
- phenylmercury acetate degradation: 1, 0
- Tropane, piperidine and pyridine alkaloid biosynthesis: 1, 0
- Retinol metabolism: 1, 0
- superpathway of pentose and pentitol degradation: 1, 0
- methylglyoxal degradation VI: 1, 0
- L-cysteine degradation III: 1, 0
- L-asparagine degradation III (mammalian): 1, 0
- superpathway of seleno-compound metabolism: 1, 0
- enterobacterial common antigen biosynthesis: 1, 0
- lactose degradation II: 1, 0
- Polycyclic aromatic hydrocarbon degradation: 1, 0
- Dioxin degradation: 1, 0
- Ethylbenzene degradation: 1, 0
- poly(ribitol phosphate) wall teichoic acid biosynthesis I (B. subtilis): 1, 0
- acetyl-CoA fermentation to butanoate II: 1, 0
- unsaturated, even numbered fatty acid beta-oxidation: 1, 0
- Isoflavonoid biosynthesis: 1, 0
- Biosynthesis of ansamycins: 1, 0
- Biosynthesis of vancomycin group antibiotics: 1, 0
- colanic acid building blocks biosynthesis: 1, 0
- oxalate degradation II: 1, 0
- long-chain fatty acid activation: 1, 0
- N-Glycan biosynthesis: 1, 0
- S-adenosyl-L-methionine cycle I: 1, 0
- Glycosphingolipid biosynthesis - ganglio series: 1, 0
- Penicillin and cephalosporin biosynthesis: 1, 0
- Steroid biosynthesis: 1, 0
- UREA CYCLE: 1, 0
- vancomycin resistance I: 1, 0
- Biosynthesis of unsaturated fatty acids: 1, 0
- superpathway of cytosolic glycolysis (plants), pyruvate dehydrogenase and TCA cycle: 1, 0
- superpathway of branched chain amino acid biosynthesis: 1, 0
- spermine and spermidine degradation I: 1, 0
- superpathway of phospholipid biosynthesis I (bacteria): 1, 0
- fructoselysine and psicoselysine degradation: 1, 0
- Flavone and flavonol biosynthesis: 1, 0
- 1,5-anhydrofructose degradation: 1, 0
- sulfide oxidation III (persulfide dioxygenase): 1, 0
- ketogluconate metabolism: 1, 0
- ATP biosynthesis: 1, 0
- L-leucine degradation I: 1, 0

Biomass reaction Biomass_Bacteria: 54.613 H2O + 59.98 ATP + 0.001787 NAD + 4.5e-05 NADH + 0.000335 NADPH + 0.000112 NADP + 0.000168 CoA + 0.01128 NH3 + 0.000223 FAD + 0.000223 Pyridoxal phosphate + 0.000223 S-Adenosyl-L-methionine + 0.000279 Acetyl-CoA + 0.2557 L-Glutamate + 0.000223 Heme + 0.003008 Mn2+ + 0.5953 Glycine + 0.003008 Zn2+ + 0.4991 L-Alanine + 0.2091 GTP + 0.3334 L-Lysine + 0.2342 L-Aspartate + 0.000223 GSH + 0.00376 Sulfate + 0.2874 L-Arginine + 0.1298 CTP + 0.2557 L-Glutamine + 0.2097 L-Serine + 0.000223 TPP + 0.003008 Cu2+ + 0.1493 L-Methionine + 0.1401 UTP + 0.004512 Ca2+ + 0.05523 L-Tryptophan + 0.18 L-Phenylalanine + 0.134 L-Tyrosine + 3.1e-05 Malonyl-CoA + 9.8e-05 Succinyl-CoA + 0.08899 L-Cysteine + 0.000223 Tetrahydrofolate + 0.004512 Cl- + 0.4378 L-Leucine + 0.02481 dATP + 0.03327 Putrescine + 0.0921 L-Histidine + 0.000223 5-10-Methylenetetrahydrofolate + 0.2148 L-Proline + 0.2342 L-Asparagine + 0.003008 Co2+ + 0.4119 L-Valine + 0.2465 L-Threonine + 0.000223 10-Formyltetrahydrofolate + 0.000223 Chorismate + 0.000223 Riboflavin + 0.02561 dGTP + 0.007519 Mg + 0.006744 Spermidine + 0.2823 L-Isoleucine + 0.000223 5-Methyltetrahydrofolate + 0.02561 dCTP + 0.02481 TTP + 0.000223 Siroheme + 5.5e-05 Bactoprenyl diphosphate + 0.006767 Fe2+ + 0.006767 fe3 + 0.001345 two linked disacharide tripeptide murein units (uncrosslinked, middle of chain) + 0.000605 two disacharide linked murein units, tripeptide crosslinked tetrapeptide (A2pm->D-ala) (middle of chain) + 0.005381 two linked disacharide tetrapeptide murein units (uncrosslinked, middle of chain) + 0.005448 two disacharide linked murein units, tetrapeptide corsslinked tetrapeptide (A2pm->D-ala) (middle of chain) + 0.000673 three disacharide linked murein units (tetrapeptide crosslinked tetrapeptide (A2pm->D-ala) & tetrapeptide corsslinked tetrapeptide (A2pm->D-ala)) (middle of chain) => 59.81 ADP + 58.8062 Phosphate + 0.7498 PPi + 59.81 H+ + Biomass